Organism: Punica granatum
Source: MapMan bin assignment (PLAZA 5.0)

Genes assigned to this bin (1):
- PGR031G3878

MapMan bin: Chromatin organisation > histone chaperone activities > CAF1 histone chaperone complex > component CAF1a/FAS1
Identifier: 12.2.1.1
Parent bin: Chromatin organisation > histone chaperone activities > CAF1 histone chaperone complex
